One subsystem of EMBL GEMs Zimmermannella alba NBRC 15616, a genome-scale metabolic model of Zimmermannella alba NBRC 15616: 3 reactions and 3 genes.
The model file names no subsystems; reactions are grouped by the subsystem or pathway that their identifiers have in BiGG, VMH, KEGG or MetaCyc, so a group may be only a fragment of its pathway.

- ATP + Bicarbonate + Pyruvate -> ADP + H+ + Oxaloacetate + Phosphate in the cytosol. Pyruvate carboxylase (EC 6.4.1.1), encoded by WP_066078894.1 or WP_066080660.1.
- NAD+ + Dihydrolipoamide -> H+ + NADH + Lipoamide in the cytosol. Pyruvate dehydrogenase (dihydrolipoamide dehydrogenase) reversible (EC 1.8.1.4), encoded by WP_066078853.1.
- 2-Oxoglutarate + H+ + Lipoamide <-> CO2 + S Succinyldihydrolipoamide in the cytosol. Oxoglutarate dehydrogenase (lipoamide) (EC 1.2.4.2), no gene assigned.

Genes: WP_066078894.1, WP_066080660.1, WP_066078853.1

Subsystem: TCA cycle